Lipopolysaccharide biosynthesis in Bradyrhizobium canariense

Class: Bacterial outer membrane biogenesis. Proteins placed by automatic annotation (unreviewed entries).

Member: 3-deoxy-8-phosphooctulonate synthase (EC 2.5.1.55). Genes: kdsA (SAMN05444158_1153, A0A1H1PUL0)
  D-arabinose 5-phosphate + phosphoenolpyruvate + H2O = 3-deoxy-alpha-D-manno-2-octulosonate-8-phosphate + phosphate [RHEA:14053]
